L-phenylalanine biosynthesis in Tunturiibacter empetritectus

Class: Amino-acid biosynthesis. Proteins placed by automatic annotation (unreviewed entries).

Sub-pathway: phenylpyruvate from prephenate
Step 1 of 1: prephenate dehydratase (EC 4.2.1.51). Genes: pheA (HDF08_002921, A0A852VI88)
  prephenate + H(+) = 3-phenylpyruvate + CO2 + H2O [RHEA:21648]
